Cationic antimicrobial peptide (CAMP) resistance - Arthrobacter alpinus A3
KEGG pathway arw01503
Organism: Arthrobacter alpinus A3 (Prokaryotes > Bacteria > Actinomycetota > Arthrobacter)
Projected from a reference pathway through KEGG orthologs, so not all of it need apply to this organism.
Class: Human Diseases > Drug resistance: antimicrobial

Genes:
* MB46_16160: peptidylprolyl isomerase [K03767; EC 5.2.1.8]
* MB46_10820: hypothetical protein [K14205; EC 2.3.2.3]
